# Alanine, aspartate and glutamate metabolism - Laribacter hongkongensis
KEGG pathway lhk00250
Organism: Laribacter hongkongensis (Prokaryotes > Bacteria > Betaproteobacteria > Laribacter)
Derived from the reference map by orthology, which does not show that the pathway is active here.
Class: Metabolism > Amino acid metabolism

## GABA (gamma-Aminobutyrate) shunt (module M00027, partly present)
1) L-Glutamate => 4-Aminobutanoate. Reaction R00261. No gene is listed for this step.
2) 4-Aminobutanoate <=> Succinate semialdehyde. 4-Aminobutanoate + 2-Oxoglutarate <=> Succinate semialdehyde + L-Glutamate (R01648, EC 2.6.1.19). Catalysed by 4-aminobutyrate aminotransferase: goaG (LHK_02823).
3) Succinate semialdehyde => Succinate. Succinate semialdehyde + NAD+ + H2O <=> Succinate + NADH + H+ (R00713, EC 1.2.1.16, 1.2.1.24). Catalysed by succinate-semialdehyde dehydrogenase / glutarate-semialdehyde dehydrogenase: gabD (LHK_02822); succinate-semialdehyde dehydrogenase: LHK_00670. Alternatively: Succinate semialdehyde + NADP+ + H2O <=> Succinate + NADPH + H+ (R00714, EC 1.2.1.16, 1.2.1.79). Catalysed by succinate-semialdehyde dehydrogenase / glutarate-semialdehyde dehydrogenase: gabD; succinate-semialdehyde dehydrogenase: LHK_00670.

## Further reactions
L-Glutamate <=> Ammonia + 2-Oxoglutarate. L-Glutamate + NAD+ + H2O <=> 2-Oxoglutarate + Ammonia + NADH + H+ (R00243, EC 1.4.1.2). Catalysed by glutamate dehydrogenase: gdhA-2 (LHK_01887).
L-Glutamate <=> Ammonia + 2-Oxoglutarate. L-Glutamate + NADP+ + H2O <=> 2-Oxoglutarate + Ammonia + NADPH + H+ (R00248, EC 1.4.1.13, 1.4.1.4). Catalysed by glutamate dehydrogenase (NADP+): gdhA-1 (LHK_01886); glutamate synthase (NADPH) large chain: gltB (LHK_00718); glutamate synthase (NADPH) small chain: gltD (LHK_00719).
L-Glutamine + 2-Oxoglutarate => L-Glutamate. 2 L-Glutamate + NADP+ <=> L-Glutamine + 2-Oxoglutarate + NADPH + H+ (R00114, EC 1.4.1.13). Catalysed by glutamate synthase (NADPH) large chain: gltB; glutamate synthase (NADPH) small chain: gltD.
L-Glutamate => L-Glutamine. ATP + L-Glutamate + Ammonia <=> ADP + Orthophosphate + L-Glutamine (R00253, EC 6.3.1.2). Catalysed by glutamine synthetase: glnA (LHK_01876).
L-Glutamine => Ammonia + L-Glutamate. L-Glutamine + H2O <=> L-Glutamate + Ammonia (R00256, EC 6.3.5.5). Catalysed by carbamoyl-phosphate synthase large subunit: carB (LHK_02906); carbamoyl-phosphate synthase small subunit: carA (LHK_02908).
L-Glutamine => Carbamoyl phosphate. 2 ATP + L-Glutamine + HCO3- + H2O <=> 2 ADP + Orthophosphate + L-Glutamate + Carbamoyl phosphate (R00575, EC 6.3.5.5). Catalysed by carbamoyl-phosphate synthase large subunit: carB; carbamoyl-phosphate synthase small subunit: carA.
L-Glutamine => D-Glucosamine 6-phosphate. L-Glutamine + D-Fructose 6-phosphate <=> L-Glutamate + D-Glucosamine 6-phosphate (R00768, EC 2.6.1.16). Catalysed by glutamine---fructose-6-phosphate transaminase (isomerizing): glmS (LHK_02998).
L-Glutamine => 5-Phosphoribosylamine. 5-Phosphoribosylamine + Diphosphate + L-Glutamate <=> L-Glutamine + 5-Phospho-alpha-D-ribose 1-diphosphate + H2O (R01072, EC 2.4.2.14). Catalysed by amidophosphoribosyltransferase: purF (LHK_02111).
(S)-1-Pyrroline-5-carboxylate <=> L-Glutamate. (S)-1-Pyrroline-5-carboxylate + NAD+ + 2 H2O <=> L-Glutamate + NADH + H+ (R00707, EC 1.2.1.88). Catalysed by RHH-type transcriptional regulator, proline utilization regulon repressor / proline dehydrogenase / delta 1-pyrroline-5-carboxylate dehydrogenase: putA (LHK_01861).
(S)-1-Pyrroline-5-carboxylate <=> L-Glutamate. (S)-1-Pyrroline-5-carboxylate + NADP+ + 2 H2O <=> L-Glutamate + NADPH + H+ (R00708, EC 1.2.1.88). Catalysed by RHH-type transcriptional regulator, proline utilization regulon repressor / proline dehydrogenase / delta 1-pyrroline-5-carboxylate dehydrogenase: putA.
L-Alanine <=> Pyruvate. L-Alanine + 2-Oxoglutarate <=> Pyruvate + L-Glutamate (R00258, EC 2.6.1.2). Catalysed by alanine-synthesizing transaminase: LHK_02491.
Pyruvate => L-Alanine. L-Alanine + NAD+ + H2O <=> Pyruvate + Ammonia + NADH + H+ (R00396, EC 1.4.1.1). Catalysed by alanine dehydrogenase: ald (LHK_02210).
L-Aspartate <=> Oxaloacetate. L-Aspartate + 2-Oxoglutarate <=> Oxaloacetate + L-Glutamate (R00355, EC 2.6.1.1). Catalysed by aspartate aminotransferase: LHK_01340.
L-Aspartate => Oxaloacetate. L-Aspartate + H2O + Oxygen <=> Oxaloacetate + Ammonia + Hydrogen peroxide (R00357, EC 1.4.3.16). Catalysed by L-aspartate oxidase: nadB (LHK_00001).
L-Asparagine => L-Aspartate. L-Asparagine + H2O <=> L-Aspartate + Ammonia (R00485, EC 3.5.1.1). Catalysed by L-asparaginase: aspG1 (LHK_02108); L-asparaginase / beta-aspartyl-peptidase: LHK_00847.
L-Aspartate <=> L-Asparagine. ATP + L-Aspartate + L-Glutamine + H2O <=> AMP + Diphosphate + L-Asparagine + L-Glutamate (R00578, EC 6.3.5.4). Catalysed by asparagine synthase (glutamine-hydrolysing): LHK_02790, LHK_02791.
L-Aspartate => N6-(1,2-Dicarboxyethyl)-AMP. GTP + IMP + L-Aspartate <=> GDP + Orthophosphate + N6-(1,2-Dicarboxyethyl)-AMP (R01135, EC 6.3.4.4). Catalysed by adenylosuccinate synthase: purA2 (LHK_00696).
N6-(1,2-Dicarboxyethyl)-AMP => Fumarate. N6-(1,2-Dicarboxyethyl)-AMP <=> Fumarate + AMP (R01083, EC 4.3.2.2). Catalysed by adenylosuccinate lyase: purB (LHK_02485).
L-Aspartate => N-Carbamoyl-L-aspartate. Carbamoyl phosphate + L-Aspartate <=> Orthophosphate + N-Carbamoyl-L-aspartate (R01397, EC 2.1.3.2). Catalysed by aspartate carbamoyltransferase catalytic subunit: pyrB (LHK_00010); aspartate carbamoyltransferase regulatory subunit: pyrI (LHK_00009).
L-Aspartate => N-(L-Arginino)succinate. ATP + L-Citrulline + L-Aspartate <=> AMP + Diphosphate + N-(L-Arginino)succinate (R01954, EC 6.3.4.5). Catalysed by argininosuccinate synthase: assY (LHK_02172).
N-(L-Arginino)succinate => Fumarate. N-(L-Arginino)succinate <=> Fumarate + L-Arginine (R01086, EC 4.3.2.1). Catalysed by argininosuccinate lyase: arlY (LHK_03122).

## Compounds on the reference map, across all species
Ammonia; Pyruvate; L-Glutamate; 2-Oxoglutarate; Oxaloacetate; L-Alanine; Succinate; L-Aspartate; L-Glutamine; Fumarate; L-Asparagine; Citrate; Carbamoyl phosphate; Succinate semialdehyde; 4-Aminobutanoate; D-Glucosamine 6-phosphate; D-Aspartate; N-Carbamoyl-L-aspartate; 2-Oxoglutaramate; N-Acetyl-L-aspartate; 2-Oxosuccinamate; 5-Phosphoribosylamine; N-(L-Arginino)succinate; N6-(1,2-Dicarboxyethyl)-AMP; (S)-1-Pyrroline-5-carboxylate; N-Acetylaspartylglutamate; beta-Citryl-L-glutamate; N-Acetylaspartylglutamylglutamate

## Related pathways
Glycolysis / Gluconeogenesis; Citrate cycle (TCA cycle); Arginine biosynthesis; Purine metabolism; Pyrimidine metabolism; Glycine, serine and threonine metabolism; Monobactam biosynthesis; Lysine biosynthesis; Arginine and proline metabolism; Histidine metabolism; beta-Alanine metabolism; Cyanoamino acid metabolism; D-Amino acid metabolism; Glutathione metabolism; Amino sugar and nucleotide sugar metabolism; Pyruvate metabolism; Glyoxylate and dicarboxylate metabolism; Butanoate metabolism; C5-Branched dibasic acid metabolism; Nicotinate and nicotinamide metabolism; Pantothenate and CoA biosynthesis; Porphyrin metabolism; Nitrogen metabolism
